Fatty acid beta-oxidation in Coniochaeta ligniaria NRRL 30616

Class: Lipid metabolism. Proteins placed by automatic annotation (unreviewed entries).

Member: enoyl-CoA hydratase 2 (EC 4.2.1.119); (3R)-hydroxyacyl-CoA dehydrogenase (EC 1.1.1.n12). Genes: CONLIGDRAFT_703327 (A0A1J7ILC0)
  a (3R)-3-hydroxyacyl-CoA = a (2E)-enoyl-CoA + H2O [RHEA:26526]
  a (3R)-3-hydroxyacyl-CoA + NAD(+) = a 3-oxoacyl-CoA + NADH + H(+) [RHEA:32711]
Other members. Genes: CONLIGDRAFT_633190 (A0A1J7JI65)
